Multi-process regulation > TOR (Target Of Rapamycin) signalling > TORC complex > regulatory component LST8
Daucus carota, MapMan bin assignment (PLAZA 5.0)

Identifier: 27.10.1.3
Parent bin: Multi-process regulation > TOR (Target Of Rapamycin) signalling > TORC complex

Genes assigned to this bin (1):
- DCAR_016999
